A KEGG organism pathway
Organism: Campylobacter coli RM1875 (Prokaryotes > Bacteria > Campylobacterota > Campylobacter)
Genes are placed on KEGG's reference pathway by orthology. The organism may not use every step.

## Reaction sequence 1
1. Acetyl-CoA <=> Acetyl phosphate. Acetyl-CoA + Orthophosphate <=> CoA + Acetyl phosphate (R00230, EC 2.3.1.8). Catalysed by phosphate acetyltransferase: YSQ_05905.
2. Acetyl phosphate <=> Acetate. ATP + Acetate <=> ADP + Acetyl phosphate (R00315, EC 2.7.2.1). Catalysed by acetate kinase: YSQ_05900.

## Further reactions
- Pyruvate <=> Acetyl-CoA. 2 Reduced ferredoxin + Acetyl-CoA + CO2 + 2 H+ <=> 2 Oxidized ferredoxin + Pyruvate + CoA (R01196, EC 1.2.7.1, 1.2.7.11). Catalysed by 2-oxoglutarate/2-oxoacid ferredoxin oxidoreductase subunit alpha: YSQ_07175; 2-oxoglutarate/2-oxoacid ferredoxin oxidoreductase subunit beta: YSQ_07170; pyruvate-ferredoxin/flavodoxin oxidoreductase: YSQ_01530.
- Pyruvate <=> Acetyl-CoA. Pyruvate + CoA + Oxidized flavodoxin <=> Acetyl-CoA + CO2 + Reduced flavodoxin (R10866, EC 1.2.8.1). Catalysed by pyruvate-ferredoxin/flavodoxin oxidoreductase: YSQ_01530.
- (S)-Malate <=> Pyruvate + CO2. (S)-Malate + NADP+ <=> Pyruvate + CO2 + NADPH + H+ (R00216, EC 1.1.1.40). Catalysed by malate dehydrogenase (oxaloacetate-decarboxylating)(NADP+): YSQ_02425.
- Oxaloacetate <=> (S)-Malate. (S)-Malate + NAD+ <=> Oxaloacetate + NADH + H+ (R00342, EC 1.1.1.37). Catalysed by malate dehydrogenase: YSQ_07195.
- Phosphoenolpyruvate => Pyruvate. ATP + Pyruvate <=> ADP + Phosphoenolpyruvate (R00200, EC 2.7.1.40). Catalysed by pyruvate kinase: YSQ_07925.
- Acetate <=> Acetyl adenylate. ATP + Acetate <=> Diphosphate + Acetyl adenylate (R00316, EC 6.2.1.1). Catalysed by acetyl-CoA synthetase: YSQ_01215.
- Acetyl adenylate <=> Acetyl-CoA. Acetyl adenylate + CoA <=> AMP + Acetyl-CoA (R00236, EC 6.2.1.1). Catalysed by acetyl-CoA synthetase: YSQ_01215.
- Pyruvate => Oxaloacetate. ATP + Pyruvate + HCO3- <=> ADP + Orthophosphate + Oxaloacetate (R00344, EC 6.4.1.1). Catalysed by pyruvate carboxylase subunit A: YSQ_03835; pyruvate carboxylase subunit B: YSQ_04560.
- Acetyl-CoA => Malonyl-CoA. ATP + Acetyl-CoA + HCO3- <=> ADP + Orthophosphate + Malonyl-CoA (R00742, EC 6.4.1.2). Catalysed by acetyl-CoA carboxylase, biotin carboxylase subunit: YSQ_02410; acetyl-CoA carboxylase carboxyl transferase subunit alpha: YSQ_07660; acetyl-CoA carboxylase carboxyl transferase subunit beta: YSQ_09265; acetyl-CoA carboxylase biotin carboxyl carrier protein: YSQ_02405.
- Acetyl-CoA => alpha-Isopropylmalate. alpha-Isopropylmalate + CoA <=> Acetyl-CoA + 3-Methyl-2-oxobutanoic acid + H2O (R01213, EC 2.3.3.13). Catalysed by 2-isopropylmalate synthase: YSQ_07135, YSQ_09815.
- (R)-Lactate => Pyruvate. (R)-Lactate + Acceptor <=> Pyruvate + Reduced acceptor (R00297, EC 1.1.99.6). Catalysed by D-lactate dehydrogenase: YSQ_00970.
- Oxaloacetate <=> Phosphoenolpyruvate. ATP + Oxaloacetate <=> ADP + Phosphoenolpyruvate + CO2 (R00341, EC 4.1.1.49). Catalysed by phosphoenolpyruvate carboxykinase (ATP): YSQ_04565.
- Phosphoenolpyruvate => Pyruvate. Nucleoside triphosphate + Pyruvate <=> NDP + Phosphoenolpyruvate (R02320, EC 2.7.1.40). Catalysed by pyruvate kinase: YSQ_07925.
- (S)-Malate <=> Fumarate. (S)-Malate <=> Fumarate + H2O (R01082, EC 4.2.1.2). Catalysed by fumarate hydratase, class II: fumC (YSQ_02030).
- Fumarate => Succinate. Quinone + Succinate <=> Hydroquinone + Fumarate (R02164, EC 1.3.5.1). Catalysed by succinate dehydrogenase flavoprotein subunit: YSQ_07840; succinate dehydrogenase iron-sulfur subunit: frdB (YSQ_07835); succinate dehydrogenase subunit C: YSQ_07845.
- (S)-Malate <=> Oxaloacetate. (S)-Malate + FAD <=> Oxaloacetate + FADH2 (R01257, EC 1.1.5.4). Catalysed by malate dehydrogenase (quinone): YSQ_07920.
- (S)-Lactate <=> Pyruvate. (S)-Lactate + NAD+ <=> Pyruvate + NADH + H+ (R00703, EC 1.1.1.27). Catalysed by L-lactate dehydrogenase: YSQ_03140.
- Ethanol <=> Acetaldehyde. Ethanol + NADP+ <=> Acetaldehyde + NADPH + H+ (R00746, EC 1.1.1.2). Catalysed by alcohol dehydrogenase (NADP+): YSQ_01150.
- (R)-S-Lactoylglutathione => (R)-Lactate. (R)-S-Lactoylglutathione + H2O <=> Glutathione + (R)-Lactate (R01736, EC 3.1.2.6). Catalysed by hydroxyacylglutathione hydrolase: YSQ_05355.
- Methylglyoxal => Pyruvate. Methylglyoxal + NAD+ + H2O <=> Pyruvate + NADH + H+ (R00203, EC 1.2.1.22). Catalysed by lactaldehyde dehydrogenase / glycolaldehyde dehydrogenase: YSQ_07395.
- (S)-Lactaldehyde => (S)-Lactate. (S)-Lactaldehyde + NAD+ + H2O <=> (S)-Lactate + NADH + H+ (R01446, EC 1.2.1.22). Catalysed by lactaldehyde dehydrogenase / glycolaldehyde dehydrogenase: YSQ_07395.

The pathway described above: Pyruvate metabolism - Campylobacter coli RM1875
KEGG pathway ccf00620
Class: Metabolism > Carbohydrate metabolism

## Modules complete in this genome
- Phosphate acetyltransferase-acetate kinase pathway, acetyl-CoA => acetate (M00579)
- Pyruvate oxidation, pyruvate => acetyl-CoA (M00307)
